Organism: Marinobacterium aestuarii ST58-10, genome GCF_001651805.1 (Gammaproteobacteria); 2 of 3 orthologous groups of one pathway present.

- SrkA, Homoserine kinase (COG2334; EC 2.7.1.39): A8C75_RS14050 (WP_084784253.1, 335 aa), A8C75_RS22410 (WP_067386711.1, 325 aa)
  L-homoserine + ATP = O-phospho-L-homoserine + ADP + H(+)
- ThrC, Threonine synthase (COG0498; EC 4.2.3.1): A8C75_RS02510 (WP_067377650.1, 464 aa)
  O-phospho-L-homoserine + H2O = L-threonine + phosphate
Not found in this genome: ThrB (COG0083)

Pathway or system: Threonine biosynthesis.
